EMBL GEMs Corynebacterium fournierii Marseille P2948: Purine and Pyrimidine Biosynthesis
Organism: Corynebacterium fournierii Marseille P2948
21 reactions and 18 genes.
The model file names no subsystems; reactions are grouped by the subsystem or pathway that their identifiers have in BiGG, VMH, KEGG or MetaCyc, so a group may be only a fragment of its pathway.

- L-Aspartate + GTP + IMP -> N6-(1,2-Dicarboxyethyl)-AMP + GDP + 2 H+ + Phosphate in the cytosol. Adenylosuccinate synthase (EC 6.3.4.4), encoded by WP_085957208.1.
- N6-(1,2-Dicarboxyethyl)-AMP <-> AMP + Fumarate in the cytosol. Adenylsuccinate lyase (EC 4.3.2.2), encoded by WP_085958391.1.
- (S)-2-[5-Amino-1-(5-phospho-D-ribosyl)imidazole-4-carboxamido]succinate <-> 5-Amino-1-(5-Phospho-D-ribosyl)imidazole-4-carboxamide + Fumarate in the cytosol. Adenylosuccinate lyase (EC 4.3.2.2), encoded by WP_085958391.1.
- 10-Formyltetrahydrofolate + 5-Amino-1-(5-Phospho-D-ribosyl)imidazole-4-carboxamide <-> 5-Formamido-1-(5-phospho-D-ribosyl)imidazole-4-carboxamide + 5,6,7,8-Tetrahydrofolate in the cytosol. Phosphoribosylaminoimidazolecarboxamide formyltransferase (EC 2.1.2.3), encoded by WP_085957369.1.
- H2O + IMP <-> 5-Formamido-1-(5-phospho-D-ribosyl)imidazole-4-carboxamide in the cytosol. IMP cyclohydrolase (EC 3.5.4.10), encoded by WP_085957369.1.
- 10-Formyltetrahydrofolate + N1-(5-Phospho-D-ribosyl)glycinamide <-> N2-Formyl-N1-(5-phospho-D-ribosyl)glycinamide + H+ + 5,6,7,8-Tetrahydrofolate in the cytosol. Phosphoribosylglycinamide formyltransferase (EC 2.1.2.2), encoded by WP_085957368.1.
- ATP + N2-Formyl-N1-(5-phospho-D-ribosyl)glycinamide + L-Glutamine + H2O -> ADP + 2-(Formamido)-N1-(5-phospho-D-ribosyl)acetamidine + L-Glutamate + H+ + Phosphate in the cytosol. Phosphoribosylformylglycinamidine synthase (EC 6.3.5.3), encoded by WP_085957302.1 and WP_085957303.1.
- ATP + 2-(Formamido)-N1-(5-phospho-D-ribosyl)acetamidine -> ADP + 5-amino-1-(5-phospho-D-ribosyl)imidazole + 2 H+ + Phosphate in the cytosol. Phosphoribosylaminoimidazole synthase (EC 6.3.3.1), encoded by WP_085957306.1.
- L-Aspartate + Carbamoyl phosphate -> N-Carbamoyl-L-aspartate + H+ + Phosphate in the cytosol. Aspartate carbamoyltransferase (EC 2.1.3.2), encoded by WP_085958041.1.
- (S)-Dihydroorotate + H2O <-> N-Carbamoyl-L-aspartate + H+ in the cytosol. Dihydroorotase (EC 3.5.2.3), encoded by WP_085958040.1.
- ATP + L-Glutamine + H2O + UTP -> ADP + CTP + L-Glutamate + 2 H+ + Phosphate in the cytosol. CTP synthase (glutamine) (EC 6.3.4.2), no gene assigned.
- (S)-Dihydroorotate + Ubiquinone-8 -> Orotate + Ubiquinol-8 in the cytosol. Dihydoorotic acid dehydrogenase (quinone8), encoded by WP_085957981.1.
- Orotidine 5'-phosphate + Diphosphate <-> Orotate + 5-Phospho-alpha-D-ribose 1-diphosphate in the cytosol. Orotate phosphoribosyltransferase (EC 2.4.2.10), encoded by WP_085957201.1.
- L-Glutamine + H2O + 5-Phospho-alpha-D-ribose 1-diphosphate -> L-Glutamate + Diphosphate + 5-Phospho-beta-D-ribosylamine in the cytosol. Glutamine phosphoribosyldiphosphate amidotransferase (EC 2.4.2.14), encoded by WP_085958222.1.
- ATP + Glycine + 5-Phospho-beta-D-ribosylamine <-> ADP + N1-(5-Phospho-D-ribosyl)glycinamide + H+ + Phosphate in the cytosol. Phosphoribosylglycinamide synthase (EC 6.3.4.13), encoded by WP_085957292.1.
- ATP + Formate + N1-(5-Phospho-D-ribosyl)glycinamide -> ADP + N2-Formyl-N1-(5-phospho-D-ribosyl)glycinamide + H+ + Phosphate in the cytosol. GAR transformylase-T (EC 2.1.2.-), encoded by WP_085958388.1.
- (S)-Dihydroorotate + Menaquinone 8 -> Menaquinol 8 + Orotate in the cytosol. Dihydroorotic acid (menaquinone-8), encoded by WP_085957981.1.
- H2O + IMP + NAD+ -> H+ + NADH + Xanthosine 5'-phosphate in the cytosol. IMP dehydrogenase (EC 1.1.1.205), encoded by WP_085956567.1.
- ATP + L-Glutamine + H2O + Xanthosine 5'-phosphate -> AMP + L-Glutamate + GMP + 2 H+ + Diphosphate in the cytosol. GMP synthase (EC 6.3.5.2), encoded by WP_085957660.1.
- H+ + Orotidine 5'-phosphate -> CO2 + UMP in the cytosol. Orotidine-5'-phosphate decarboxylase (EC 4.1.1.23), encoded by WP_085958037.1.
- 5-amino-1-(5-phospho-D-ribosyl)imidazole-4-carboxylate + L-Aspartate + ATP -> (S)-2-[5-Amino-1-(5-phospho-D-ribosyl)imidazole-4-carboxamido]succinate + ADP + H+ + Phosphate in the cytosol. Phosphoribosylaminoimidazolesuccinocarboxamide synthase (EC 6.3.2.6), encoded by WP_085957294.1.

Genes: WP_085958391.1, WP_085957208.1, WP_085957369.1, WP_085958041.1, WP_085957981.1, WP_085958040.1, WP_085957368.1, WP_085958388.1, WP_085958222.1, WP_085957660.1, WP_085956567.1, WP_085958037.1, WP_085957201.1, WP_085957292.1, WP_085957306.1, WP_085957294.1, WP_085957302.1, WP_085957303.1